Pathway: Nucleotide excision repair - Vanderwaltozyma polyspora
KEGG pathway vpo03420
Organism: Vanderwaltozyma polyspora (Eukaryotes > Fungi > Ascomycetes > Saccharomycetes)
Genes are placed on KEGG's reference pathway by orthology. The organism may not use every step.
Class: Genetic Information Processing > Replication and repair

[Genes]
Kpol_1014p16: hypothetical protein [K03868; EC 2.3.2.32]
Kpol_1025p4: hypothetical protein [K10838]
Kpol_370p6: hypothetical protein [K10839]
Kpol_1061p6: hypothetical protein [K10570]
Kpol_1067p28: hypothetical protein [K10841]
Kpol_162p1: hypothetical protein [K03006; EC 2.7.7.6]
Kpol_186p2: hypothetical protein [K03010; EC 2.7.7.6]
Kpol_1060p55: hypothetical protein [K03012]
Kpol_1036p23: hypothetical protein [K03013]
Kpol_1050p110: hypothetical protein [K03014]
Kpol_186p3: hypothetical protein [K03015]
Kpol_1059p24: hypothetical protein [K03016]
Kpol_1033p49: hypothetical protein [K03017]
Kpol_1072p45: hypothetical protein [K03007]
Kpol_1051p32: hypothetical protein [K03009]
Kpol_1037p21: hypothetical protein [K03008]
Kpol_534p14: hypothetical protein [K02202; EC 2.7.11.22, 2.7.11.23]
Kpol_1023p67: hypothetical protein [K10842]
Kpol_1045p10: hypothetical protein [K06634]
Kpol_1043p66: hypothetical protein [K10843; EC 5.6.2.4]
Kpol_1032p54: hypothetical protein [K10844; EC 5.6.2.3]
Kpol_1055p36: hypothetical protein [K10845]
Kpol_1005p10: hypothetical protein [K03141]
Kpol_1004p2: hypothetical protein [K03142]
Kpol_479p16: hypothetical protein [K03144]
Kpol_298p2: hypothetical protein [K10846]
Kpol_1018p16: hypothetical protein [K10847]
Kpol_1025p37: hypothetical protein [K07466]
Kpol_167p3: hypothetical protein [K10739]
Kpol_1007p11: hypothetical protein [K10848; EC 3.1.-.-]
Kpol_309p8: hypothetical protein [K10849]
Kpol_1004p20: hypothetical protein [K02327; EC 2.7.7.7]
Kpol_538p28: hypothetical protein [K02328]
Kpol_1067p34: hypothetical protein [K03504]
Kpol_2000p54: hypothetical protein [K02324; EC 2.7.7.7]
Kpol_1013p40: hypothetical protein [K02325; EC 2.7.7.7]
Kpol_543p46: hypothetical protein [K02326; EC 2.7.7.7]
Kpol_1027p23: hypothetical protein [K03506; EC 2.7.7.7]
Kpol_264p9: hypothetical protein [K04802]
Kpol_1059p29: hypothetical protein [K10754]
Kpol_1018p177: hypothetical protein [K10755]
Kpol_1066p38: hypothetical protein [K10756]
Kpol_264p5: hypothetical protein [K10756]
Kpol_2001p71: hypothetical protein [K10747; EC 6.5.1.1, 6.5.1.6, 6.5.1.7]
